A KEGG organism pathway
Organism: Chryseobacterium shandongense (Prokaryotes > Bacteria > Bacteroidota > Chryseobacterium)
Genes are placed on KEGG's reference pathway by orthology. The organism may not use every step.

Genes:
mfd (EG350_18690): transcription-repair coupling factor [K03723; EC 5.6.2.4]
uvrA (EG350_10150): excinuclease ABC subunit UvrA [K03701]
uvrA (EG350_10560): excinuclease ABC subunit [K03701]
uvrB (EG350_19410): excinuclease ABC subunit UvrB [K03702]
uvrC (EG350_16800): excinuclease ABC subunit UvrC [K03703]
EG350_03360: ATP-dependent helicase [K03657; EC 5.6.2.4]
EG350_05295: ATP-dependent DNA helicase [K03657; EC 5.6.2.4]
EG350_17230: ATP-dependent helicase [K03657; EC 5.6.2.4]
polA (EG350_05600): DNA polymerase I [K02335; EC 2.7.7.7]
ligA (EG350_05630): NAD-dependent DNA ligase LigA [K01972; EC 6.5.1.2]

The pathway described above: Nucleotide excision repair - Chryseobacterium shandongense
KEGG pathway csha03420
Class: Genetic Information Processing > Replication and repair

Nucleotide excision repair (NER) is a mechanism to recognize and repair bulky DNA damage caused by compounds, environmental carcinogens, and exposure to UV-light. In humans hereditary defects in the NER pathway are linked to at least three diseases: xeroderma pigmentosum (XP), Cockayne syndrome (CS), and trichothiodystrophy (TTD). The repair of damaged DNA involves at least 30 polypeptides within two different sub-pathways of NER known as transcription-coupled repair (TCR-NER) and global genome repair (GGR-NER). TCR refers to the expedited repair of lesions located in the actively transcribed strand of genes by RNA polymerase II (RNAP II). In GGR-NER the first step of damage recognition involves XPC-hHR23B complex together with XPE complex (in prokaryotes, uvrAB complex). The following steps of GGR-NER and TCR-NER are similar.
